Oxidative phosphorylation in Streptomyces monashensis

Class: Energy metabolism. Proteins placed by automatic annotation (unreviewed entries).

Member: cytochrome-c oxidase (EC 7.1.1.9). Genes: BIV23_18230 (A0A1S2QDB7), BIV23_23365 (A0A1S2QDE9), BIV23_12615 (A0A1S2QIG9)
  4 Fe(II)-[cytochrome c] + O2 + 8 H(+)(in) = 4 Fe(III)-[cytochrome c] + 2 H2O + 4 H(+)(out) [RHEA:11436]
